Organism: Catellatospora coxensis. Proteins placed by automatic annotation (unreviewed entries).

Sub-pathway: 7,8-dihydroneopterin triphosphate from GTP
Step 1 of 1: GTP cyclohydrolase I (EC 3.5.4.16). Genes: folE (Cco03nite_56040, A0A8J3L4G3)
  GTP + H2O = 7,8-dihydroneopterin 3'-triphosphate + formate + H(+) [RHEA:17473]

Pathway: 7,8-dihydroneopterin triphosphate biosynthesis (cofactor biosynthesis) in Catellatospora coxensis.
